MapMan bin: Cytoskeleton organisation > endoplasmic reticulum-cytoskeleton-plasma membrane interface
Species: Secale cereale
Database: MapMan bin assignment (PLAZA 5.0)
Identifier: 20.7
Parent bin: Cytoskeleton organisation
Child terms with annotated genes: Cytoskeleton organisation > endoplasmic reticulum-cytoskeleton-plasma membrane interface > contact site protein (VAP27) (38); Cytoskeleton organisation > endoplasmic reticulum-cytoskeleton-plasma membrane interface > actin-binding protein (NET3) (1)

Cytoskeleton organisation > endoplasmic reticulum-cytoskeleton-plasma membrane interface > contact site protein (VAP27) (38):
- GWHGASIY036391
- GWHGASIY031059
- GWHGASIY040562
- GWHGASIY036519
- GWHGASIY036390
- GWHGASIY036512
- GWHGASIY036402
- GWHGASIY040062
- GWHGASIY039356
- GWHGASIY040285
- GWHGASIY041650
- GWHGASIY030123
- GWHGASIY036422
- GWHGASIY040049
- GWHGASIY009856
- GWHGASIY041655
- GWHGASIY023156
- GWHGASIY023630
- GWHGASIY043273
- GWHGASIY010357
- GWHGASIY023585
- GWHGASIY039352
- GWHGASIY032482
- GWHGASIY009865
- GWHGASIY005711
- GWHGASIY024003
- GWHGASIY017969
- GWHGASIY040053
- GWHGASIY041646
- GWHGASIY012859
- GWHGASIY032315
- GWHGASIY036398
- GWHGASIY009835
- GWHGASIY041667
- GWHGASIY032381
- GWHGASIY034514
- GWHGASIY036396
- GWHGASIY032484

Cytoskeleton organisation > endoplasmic reticulum-cytoskeleton-plasma membrane interface > actin-binding protein (NET3) (1):
GWHGASIY006674
